One subsystem of KBase model GCF_000069925.1, a genome-scale metabolic model of Candidatus Phytoplasma australiense: 7 reactions.
The model file names no subsystems; reactions are grouped by the subsystem or pathway that their identifiers have in BiGG, VMH, KEGG or MetaCyc, so a group may be only a fragment of its pathway.

1. (S)-3-Hydroxy-3-methylglutaryl-CoA hydro-lyase (trans-3-methylglutaconyl-CoA-forming), EC 4.2.1.18
   HMG-CoA => H2O + 3-Methylglutaconyl-CoA  (cytosol)

2. 3-Methylcrotonoyl-CoA:carbon-dioxide ligase (ADP-forming), EC 6.4.1.4
   ADP + Phosphate + H+ + 3-Methylglutaconyl-CoA => ATP + H2CO3 + Dimethylacryloyl-CoA  (cytosol)

3. L-leucine:NAD+ oxidoreductase(deaminating), EC 1.4.1.9
   NADH + NH3 + H+ + 4MOP => H2O + NAD + L-Leucine  (cytosol)

4. acetyl-CoA:propanoyl-CoA 2-C-acetyltransferase, EC 2.3.1.16, 2.3.1.9
   Acetyl-CoA + Propionyl-CoA => CoA + 2-Methylacetoacetyl-CoA  (cytosol)

5. (2S,3S)-3-hydroxy-2-methylbutanoyl-CoA:NAD+ oxidoreductase, EC 1.1.1.178, 1.1.1.35
   NADH + H+ + 2-Methylacetoacetyl-CoA => NAD + 2-methyl-3-hydroxy-butyryl-CoA  (cytosol)

6. (2S,3S)-3-Hydroxy-2-methylbutanoyl-CoA hydro-liase, EC 4.2.1.17
   2-methyl-3-hydroxy-butyryl-CoA => H2O + Tiglyl-CoA  (cytosol)

7. L-Valine:NAD+ oxidoreductase(deaminating), EC 1.4.1.-, 1.4.1.23, 1.4.1.9
   NADH + NH3 + H+ + 3-Methyl-2-oxobutanoate => H2O + NAD + L-Valine  (cytosol)

Subsystem: Valine, leucine and isoleucine degradation